Propanoate metabolism - Microbacterium aurum
KEGG pathway maur00640
Organism: Microbacterium aurum (Prokaryotes > Bacteria > Actinomycetota > Microbacterium)
Projected from a reference pathway through KEGG orthologs, so not all of it need apply to this organism.
Class: Metabolism > Carbohydrate metabolism

## Reactions
  Propanoyl-CoA <=> Propenoyl-CoA. Propanoyl-CoA + Oxygen <=> Propenoyl-CoA + Hydrogen peroxide (R12356, EC 1.3.3.6). Catalysed by acyl-CoA oxidase: BOH66_15485.
  Propenoyl-CoA <=> 3-Hydroxypropionyl-CoA. 3-Hydroxypropionyl-CoA <=> Propenoyl-CoA + H2O (R03045, EC 4.2.1.17). Catalysed by enoyl-CoA hydratase: BOH66_02080.
  3-Oxopropanoate => Acetyl-CoA. 3-Oxopropanoate + CoA + NAD+ <=> Acetyl-CoA + CO2 + NADH + H+ (R00705, EC 1.2.1.18, 1.2.1.27). Catalysed by malonate-semialdehyde dehydrogenase (acetylating) / methylmalonate-semialdehyde dehydrogenase: BOH66_01980, BOH66_11175.
  3-Oxopropanoate => Acetyl-CoA. 3-Oxopropanoate + CoA + NADP+ <=> Acetyl-CoA + CO2 + NADPH + H+ (R00706, EC 1.2.1.18). Catalysed by malonate-semialdehyde dehydrogenase (acetylating) / methylmalonate-semialdehyde dehydrogenase: BOH66_01980, BOH66_11175.
  Propanoyl-CoA => (S)-Methylmalonyl-CoA. ATP + Propanoyl-CoA + HCO3- <=> ADP + Orthophosphate + (S)-Methylmalonyl-CoA (R01859, EC 6.4.1.3). Catalysed by acetyl-CoA/propionyl-CoA/long-chain acyl-CoA carboxylase, biotin carboxylase, biotin carboxyl carrier protein: BOH66_13025; propionyl-CoA/long-chain acyl-CoA carboxylase carboxyl transferase subunit: BOH66_12990.
  2-Methylcitrate => (Z)-But-2-ene-1,2,3-tricarboxylate. 2-Methylcitrate <=> (Z)-But-2-ene-1,2,3-tricarboxylate + H2O (R04424, EC 4.2.1.79). Catalysed by 2-methylcitrate dehydratase: BOH66_01995.
  (2S,3R)-3-Hydroxybutane-1,2,3-tricarboxylate <=> Succinate. (2S,3R)-3-Hydroxybutane-1,2,3-tricarboxylate <=> Pyruvate + Succinate (R00409, EC 4.1.3.30). Catalysed by methylisocitrate lyase: BOH66_02000.
  Propanoyl-CoA <=> Propionyladenylate. Propionyladenylate + CoA <=> AMP + Propanoyl-CoA (R00926, EC 6.2.1.1). Catalysed by acetyl-CoA synthetase: BOH66_05240.
  Propionyladenylate <=> Propanoate. ATP + Propanoate <=> Diphosphate + Propionyladenylate (R01354, EC 6.2.1.1). Catalysed by acetyl-CoA synthetase: BOH66_05240.
  Propanoyl phosphate <=> Propanoyl-CoA. Propanoyl-CoA + Orthophosphate <=> Propanoyl phosphate + CoA (R00921, EC 2.3.1.8). Catalysed by phosphate acetyltransferase: BOH66_05000.
  2-Oxobutanoate <=> Propanoyl-CoA. 2-Oxobutanoate + CoA <=> Propanoyl-CoA + Formate (R06987, EC 2.3.1.54). Catalysed by formate C-acetyltransferase: BOH66_12180.
  Thiamin diphosphate + 2-Oxobutanoate => 2-(alpha-Hydroxypropyl)thiamine diphosphate. 2-Oxobutanoate + Thiamin diphosphate <=> 2-(alpha-Hydroxypropyl)thiamine diphosphate + CO2 (R10996, EC 1.2.4.4). Catalysed by 2-oxoisovalerate dehydrogenase E1 component subunit alpha: BOH66_00880, BOH66_10510; 2-oxoisovalerate dehydrogenase E1 component subunit beta: BOH66_10505, BOH66_00885.
  2-(alpha-Hydroxypropyl)thiamine diphosphate + Enzyme N6-(lipoyl)lysine <=> Enzyme N6-(S-propyldihydrolipoyl)lysine + Thiamin diphosphate (R10997, EC 1.2.4.4). Catalysed by 2-oxoisovalerate dehydrogenase E1 component subunit alpha: BOH66_00880, BOH66_10510; 2-oxoisovalerate dehydrogenase E1 component subunit beta: BOH66_10505, BOH66_00885.
  Enzyme N6-(S-propyldihydrolipoyl)lysine => Enzyme N6-(dihydrolipoyl)lysine + Propanoyl-CoA. Propanoyl-CoA + Enzyme N6-(dihydrolipoyl)lysine <=> CoA + Enzyme N6-(S-propyldihydrolipoyl)lysine (R10998, EC 2.3.1.168). Catalysed by 2-oxoisovalerate dehydrogenase E2 component (dihydrolipoyl transacylase): BOH66_10500, BOH66_00890.
  Enzyme N6-(dihydrolipoyl)lysine => Enzyme N6-(lipoyl)lysine. Enzyme N6-(dihydrolipoyl)lysine + NAD+ <=> Enzyme N6-(lipoyl)lysine + NADH + H+ (R07618, EC 1.8.1.4). Catalysed by dihydrolipoyl dehydrogenase: BOH66_11150, BOH66_09735.
  Propanoate <=> Propanoyl-CoA. Acetyl-CoA + Propanoate <=> Acetate + Propanoyl-CoA (R00928, EC 2.8.3.1). Catalysed by propionate CoA-transferase: BOH66_06255.
  Propanoate <=> Propanoyl phosphate. ATP + Propanoate <=> ADP + Propanoyl phosphate (R01353, EC 2.7.2.1). Catalysed by acetate kinase: BOH66_05005.
  beta-Alanine <=> 3-Oxopropanoate. beta-Alanine + 2-Oxoglutarate <=> 3-Oxopropanoate + L-Glutamate (R00908, EC 2.6.1.19). Catalysed by 4-aminobutyrate aminotransferase / (S)-3-amino-2-methylpropionate transaminase / 5-aminovalerate transaminase: BOH66_04500.
  Acetyl-CoA => Malonyl-CoA. ATP + Acetyl-CoA + HCO3- <=> ADP + Orthophosphate + Malonyl-CoA (R00742, EC 6.4.1.2). Catalysed by acetyl-CoA/propionyl-CoA/long-chain acyl-CoA carboxylase, biotin carboxylase, biotin carboxyl carrier protein: BOH66_13025.
  (S)-Methylmalonate semialdehyde => Propanoyl-CoA. (S)-Methylmalonate semialdehyde + CoA + NAD+ <=> Propanoyl-CoA + CO2 + NADH + H+ (R00935, EC 1.2.1.27). Catalysed by malonate-semialdehyde dehydrogenase (acetylating) / methylmalonate-semialdehyde dehydrogenase: BOH66_01980, BOH66_11175.
  Succinate <=> Succinyl-CoA. ATP + Succinate + CoA <=> ADP + Orthophosphate + Succinyl-CoA (R00405, EC 6.2.1.5). Catalysed by succinyl-CoA synthetase alpha subunit: BOH66_13540; succinyl-CoA synthetase beta subunit: BOH66_13545.
  2-Hydroxybutanoic acid <=> 2-Oxobutanoate. 2-Hydroxybutanoic acid + NAD+ <=> 2-Oxobutanoate + NADH + H+ (R01000, EC 1.1.1.27). Catalysed by L-lactate dehydrogenase: BOH66_15070.
  (S)-Lactate <=> Lactoyl-CoA. Lactoyl-CoA + Propanoate <=> (S)-Lactate + Propanoyl-CoA (R01449, EC 2.8.3.1). Catalysed by propionate CoA-transferase: BOH66_06255.

## Modules complete in this genome
  Methylcitrate cycle (M00982)
